A KEGG organism pathway
Organism: Cellulomonas wangleii (Prokaryotes > Bacteria > Actinomycetota > Cellulomonas)
The steps and any description are KEGG's general ones. This genome's genes are matched to them by orthology.

Reactions
- Urea => CO2. Urea + H2O <=> CO2 + 2 Ammonia (R00131, EC 3.5.1.5). Catalysed by urease subunit alpha: ureC (KG103_08915); urease subunit beta: KG103_08910; urease subunit gamma: KG103_03810, KG103_08900.
- Urea => Urea-1-carboxylate. ATP + Urea + HCO3- <=> ADP + Orthophosphate + Urea-1-carboxylate (R00774, EC 6.3.4.6). Catalysed by urea/guanidine carboxylase: uca (KG103_03850).
- Urea => HCO3-. Urea + 2 H2O <=> HCO3- + 2 Ammonia (R13420, EC 3.5.1.5). Catalysed by urease subunit alpha: ureC; urease subunit beta: KG103_08910; urease subunit gamma: KG103_03810, KG103_08900.
- Biuret => Urea-1-carboxylate. Biuret + H2O <=> Urea-1-carboxylate + Ammonia (R05563, EC 3.5.1.84). Catalysed by biuret amidohydrolase: KG103_07300.
- ATP + Guanidine + HCO3- <=> ADP + Orthophosphate + Carboxyguanidine (R13626, EC 6.3.4.26). Catalysed by urea/guanidine carboxylase: uca.

This pathway is Atrazine degradation - Cellulomonas wangleii.
KEGG pathway cwan00791
Class: Metabolism > Xenobiotics biodegradation and metabolism
